1,4-dihydroxy-2-naphthoate biosynthesis in Urechidicola croceus

Class: Quinol/quinone metabolism. Proteins placed by automatic annotation (unreviewed entries).

Sub-pathway: 1,4-dihydroxy-2-naphthoate from chorismate
Step 2 of 7: 2-succinyl-5-enolpyruvyl-6-hydroxy-3-cyclohexene-1-carboxylic-acid synthase (EC 2.2.1.9). Genes: menD (LPB138_00475, A0A1D8P409)
  isochorismate + 2-oxoglutarate + H(+) = 5-enolpyruvoyl-6-hydroxy-2-succinyl-cyclohex-3-ene-1-carboxylate + CO2 [RHEA:25593]
Step 6 of 7: 1,4-dihydroxy-2-naphthoyl-CoA synthase (EC 4.1.3.36). Genes: menB (LPB138_00495, A0A1D8P3W7)
  2-succinylbenzoyl-CoA + H(+) = 1,4-dihydroxy-2-naphthoyl-CoA + H2O [RHEA:26562]
